Tetrahydrofolate biosynthesis in Tuwongella immobilis

Class: Cofactor biosynthesis. Proteins placed by automatic annotation (unreviewed entries).

Sub-pathway: 7,8-dihydrofolate from 2-amino-4-hydroxy-6-hydroxymethyl-7,8-dihydropteridine diphosphate and 4-aminobenzoate
Step 1 of 2: dihydropteroate synthase (EC 2.5.1.15). Genes: GMBLW1_00460 (A0A6C2YRF7)
  (7,8-dihydropterin-6-yl)methyl diphosphate + 4-aminobenzoate = 7,8-dihydropteroate + diphosphate [RHEA:19949]

Not placed at a step:
Other members. Genes: GMBLW1_02960 (A0A6C2YQJ1)
